# Pentose phosphate pathway - Pseudomonas soli
KEGG pathway pmos00030
Organism: Pseudomonas soli (Prokaryotes > Bacteria > other Gammaproteobacteria > Pseudomonas)
Genes are placed on KEGG's reference pathway by orthology. The organism may not use every step.
Only part of this genome's gene assignments is listed here.
Class: Metabolism > Carbohydrate metabolism

Reactions
- beta-D-Glucose 6-phosphate => D-Glucono-1,5-lactone 6-phosphate. beta-D-Glucose 6-phosphate + NADP+ <=> D-Glucono-1,5-lactone 6-phosphate + NADPH + H+ (R02736, EC 1.1.1.363, 1.1.1.49). Catalysed by glucose-6-phosphate 1-dehydrogenase: O165_005135.
- beta-D-Glucose 6-phosphate => D-Glucono-1,5-lactone 6-phosphate. beta-D-Glucose 6-phosphate + NAD+ <=> D-Glucono-1,5-lactone 6-phosphate + NADH + H+ (R10907, EC 1.1.1.363). Catalysed by glucose-6-phosphate 1-dehydrogenase: O165_005135.
- D-Ribulose 5-phosphate <=> D-Ribose 5-phosphate. D-Ribose 5-phosphate <=> D-Ribulose 5-phosphate (R01056, EC 5.3.1.6). Catalysed by ribose 5-phosphate isomerase A: O165_021775.
- Sedoheptulose 7-phosphate + D-Glyceraldehyde 3-phosphate <=> D-Erythrose 4-phosphate + D-Fructose 6-phosphate (R08575, EC 2.2.1.2). Catalysed by transaldolase: O165_004715.
- 2-Keto-D-gluconic acid => 6-Phospho-2-dehydro-D-gluconate. ATP + 2-Keto-D-gluconic acid <=> ADP + 6-Phospho-2-dehydro-D-gluconate (R02658, EC 2.7.1.13). Catalysed by dehydrogluconokinase: O165_011475.
- D-Gluconic acid => 2-Keto-D-gluconic acid. D-Gluconic acid + FAD <=> 2-Keto-D-gluconic acid + FADH2 (R01741, EC 1.1.99.3). Catalysed by gluconate 2-dehydrogenase alpha chain: O165_011455; gluconate 2-dehydrogenase gamma chain: O165_011460.
- alpha-D-Ribose 1-phosphate <=> D-Ribose 5-phosphate (R01057, EC 5.4.2.2). Catalysed by phosphomannomutase / phosphoglucomutase: O165_022595.
- D-Ribose 1,5-bisphosphate => 5-Phospho-alpha-D-ribose 1-diphosphate. D-Ribose 1,5-bisphosphate + ATP <=> 5-Phospho-alpha-D-ribose 1-diphosphate + ADP (R06836, EC 2.7.4.23). Catalysed by ribose 1,5-bisphosphokinase: O165_015660.

Modules complete in this genome
- Pentose phosphate pathway, non-oxidative phase, fructose-6P => ribose-5P (M00007)
- Entner-Doudoroff pathway, glucose-6P => glyceraldehyde-3P + pyruvate (M00008)
